EMBL GEMs Calditerricola satsumensis JCM 14719: Transport, Outer Membrane Porin
Organism: Calditerricola satsumensis JCM 14719
55 reactions and 1 gene.
The model file names no subsystems; reactions are grouped by the subsystem or pathway that their identifiers have in BiGG, VMH, KEGG or MetaCyc, so a group may be only a fragment of its pathway.

1. LalaDgluMdap (tripeptide) transport via diffusion (extracellular to periplasm)
   L-alanine-D-glutamate-meso-2,6-diaminoheptanedioate [extracellular space] <-> L-alanine-D-glutamate-meso-2,6-diaminoheptanedioate [periplasm]

2. Acetate transport via diffusion (extracellular to periplasm)
   Acetate [extracellular space] <-> Acetate [periplasm]
   Genes: WP_054670767.1

3. Adenine transport via diffusion (extracellular to periplasm)
   Adenine [extracellular space] <-> Adenine [periplasm]

4. Agmatine transport via diffusion (extracellular to periplasm)
   Agmatine [extracellular space] <-> Agmatine [periplasm]

5. GlcNAc-anhMurNAc transport via diffusion (extracellular to periplasm)
   N-Acetyl-D-glucosamine(anhydrous)N-Acetylmuramic acid [extracellular space] <-> N-Acetyl-D-glucosamine(anhydrous)N-Acetylmuramic acid [periplasm]

6. Arsenite transport via diffusion (extracellular to periplasm)
   Arsenite [extracellular space] <-> Arsenite [periplasm]

7. Butyrate transport via diffusion (extracellular to periplasm)
   Butyrate (n-C4:0) [extracellular space] <-> Butyrate (n-C4:0) [periplasm]
   Genes: WP_054670767.1

8. Calcium (Ca+2) transport via diffusion (extracellular to periplasm), EC 3.6.3.8
   Calcium [extracellular space] <-> Calcium [periplasm]
   Genes: WP_054670767.1

9. Cadmium (Cd+2) transport via diffusion (extracellular to periplasm)
   Cadmium [extracellular space] <-> Cadmium [periplasm]
   Genes: WP_054670767.1

10. Chloride (Cl-1) transport via diffusion (extracellular to periplasm)
   Chloride [extracellular space] <-> Chloride [periplasm]
   Genes: WP_054670767.1

11. CO2 transport via diffusion (extracellular to periplasm)
   CO2 [extracellular space] <-> CO2 [periplasm]
   Genes: WP_054670767.1

12. Cobalt (Co+2) transport via diffusion (extracellular to periplasm)
   Co2+ [extracellular space] <-> Co2+ [periplasm]
   Genes: WP_054670767.1

13. Copper (Cu+2) transport via diffusion (extracellular to periplasm)
   Cu2+ [extracellular space] <-> Cu2+ [periplasm]
   Genes: WP_054670767.1

14. Copper (Cu+1) transport via diffusion (extracellular to periplasm)
   Cu+ [extracellular space] <-> Cu+ [periplasm]
   Genes: WP_054670767.1

15. L-cysteine transport via diffusion (extracellular to periplasm)
   L-Cysteine [extracellular space] <-> L-Cysteine [periplasm]

16. Decanoate transport via diffusion (extracellular to periplasm)
   Decanoate (n-C10:0) [extracellular space] <-> Decanoate (n-C10:0) [periplasm]

17. D-lactate transport via diffusion (extracellular to periplasm)
   D-Lactate [extracellular space] <-> D-Lactate [periplasm]

18. Ethanol transport via diffusion (extracellular to periplasm)
   Ethanol [extracellular space] <-> Ethanol [periplasm]
   Genes: WP_054670767.1

19. Iron (II) transport via diffusion (extracellular to periplasm)
   Fe2+ [extracellular space] <-> Fe2+ [periplasm]
   Genes: WP_054670767.1

20. Iron (III) transport via diffusion (extracellular to periplasm)
   Fe3+ [extracellular space] <-> Fe3+ [periplasm]
   Genes: WP_054670767.1

21. Formate transport via diffusion (extracellular to periplasm)
   Formate [extracellular space] <-> Formate [periplasm]
   Genes: WP_054670767.1

22. Glycero-3-phosphoethanolamine transport via diffusion (extracellular to periplasm)
   Sn-Glycero-3-phosphoethanolamine [extracellular space] <-> Sn-Glycero-3-phosphoethanolamine [periplasm]

23. Glycerophoglycerol transport via diffusion (extracellular to periplasm)
   Glycerophosphoglycerol [extracellular space] <-> Glycerophosphoglycerol [periplasm]

24. D-glucuronat transport via diffusion (extracellular to periplasm)
   D-Glucuronate [extracellular space] <-> D-Glucuronate [periplasm]
   Genes: WP_054670767.1

25. L-glutamine transport via diffusion (extracellular to periplasm)
   L-Glutamine [extracellular space] <-> L-Glutamine [periplasm]

26. Glycerol-3-phosphate transport via diffusion (extracellular to periplasm)
   Glycerol 3-phosphate [extracellular space] <-> Glycerol 3-phosphate [periplasm]

27. Glycerol transport via diffusion (extracellular to periplasm)
   Glycerol [extracellular space] <-> Glycerol [periplasm]
   Genes: WP_054670767.1

28. H2O transport via diffusion (extracellular to periplasm)
   H2O [extracellular space] <-> H2O [periplasm]
   Genes: WP_054670767.1 (can also be spontaneous)

29. Hydrogen transport via diffusion (extracellular to periplasm)
   H2 [extracellular space] <-> H2 [periplasm]
   Genes: WP_054670767.1

30. Proton transport via diffusion (extracellular to periplasm)
   H+ [extracellular space] <-> H+ [periplasm]
   Genes: WP_054670767.1

31. Hypoxanthine transport via diffusion (extracellular to periplasm)
   Hypoxanthine [extracellular space] <-> Hypoxanthine [periplasm]
   Genes: WP_054670767.1

32. L-isoleucine transport via diffusion (extracellular to periplasm)
   L-Isoleucine [extracellular space] <-> L-Isoleucine [periplasm]
   Genes: WP_054670767.1

33. L-leucine transport via diffusion (extracellular to periplasm)
   L-Leucine [extracellular space] <-> L-Leucine [periplasm]
   Genes: WP_054670767.1

34. L-lactate transport via diffusion (extracellular to periplasm)
   L-Lactate [extracellular space] <-> L-Lactate [periplasm]

35. L-lysine transport via diffusion (extracellular to periplasm)
   L-Lysine [extracellular space] <-> L-Lysine [periplasm]
   Genes: WP_054670767.1

36. Methanol transport via diffusion (extracellular to periplasm)
   Methanol [extracellular space] <-> Methanol [periplasm]
   Genes: WP_054670767.1

37. L-methionine transport via diffusion (extracellular to periplasm)
   L-Methionine [extracellular space] <-> L-Methionine [periplasm]

38. Magnesium (Mg+2) transport via diffusion (extracellular to periplasm)
   Magnesium [extracellular space] <-> Magnesium [periplasm]
   Genes: WP_054670767.1

39. Manganese (Mn+2) transport via diffusion (extracellular to periplasm)
   Mn2+ [extracellular space] <-> Mn2+ [periplasm]
   Genes: WP_054670767.1

40. Sodium transport via diffusion (extracellular to periplasm)
   Sodium [extracellular space] <-> Sodium [periplasm]
   Genes: WP_054670767.1

41. Ammonia transport via diffusion (extracellular to periplasm)
   Ammonium [extracellular space] <-> Ammonium [periplasm]
   Genes: WP_054670767.1 (can also be spontaneous)

42. Nickel transport via diffusion (extracellular to periplasm)
   Nickel [extracellular space] <-> Nickel [periplasm]
   Genes: WP_054670767.1

43. Nitrite transport via diffusion (extracellular to periplasm)
   Nitrite [extracellular space] <-> Nitrite [periplasm]
   Genes: WP_054670767.1

44. Nitrate transport via diffusion (extracellular to periplasm)
   Nitrate [extracellular space] <-> Nitrate [periplasm]
   Genes: WP_054670767.1

45. Octanoate transport via diffusion (extracellular to periplasm)
   Octanoate (n-C8:0) [extracellular space] <-> Octanoate (n-C8:0) [periplasm]

46. Phosphate transport via diffusion (extracellular to periplasm)
   Phosphate [extracellular space] <-> Phosphate [periplasm]
   Genes: WP_054670767.1

47. Propionate transport via diffusion
   Propionate (n-C3:0) [extracellular space] <-> Propionate (n-C3:0) [periplasm]
   Genes: WP_054670767.1

48. 3-phenylpropionate transport via diffusion (extracellular to periplasm)
   Phenylpropanoate [extracellular space] <-> Phenylpropanoate [periplasm]

49. L-proline transport via diffusion (extracellular to periplasm)
   L-Proline [extracellular space] <-> L-Proline [periplasm]

50. Pyruvate transport via diffusion (extracellular to periplasm)
   Pyruvate [extracellular space] <-> Pyruvate [periplasm]
   Genes: WP_054670767.1

51. Shikimate transport via diffusion (extracellular to periplasm)
   Shikimate [extracellular space] <-> Shikimate [periplasm]

52. Sulfate transport via diffusion (extracellular to periplasm)
   Sulfate [extracellular space] <-> Sulfate [periplasm]
   Genes: WP_054670767.1

53. Uracil transport via diffusion (extracellular to periplasm)
   Uracil [extracellular space] <-> Uracil [periplasm]

54. L-valine transport via diffusion (extracellular to periplasm)
   L-Valine [extracellular space] <-> L-Valine [periplasm]
   Genes: WP_054670767.1

55. Zinc (Zn+2) transport via diffusion (extracellular to periplasm)
   Zinc [extracellular space] <-> Zinc [periplasm]
   Genes: WP_054670767.1